Target: Adgrg1
Organism: Rattus norvegicus (translated from human by orthology)
Evidence: text mining, prediction, high-throughput screens or automatic expansion of pathway diagrams; not curated as such by hand
Identifier: F1LMW3

Text-mined or predicted regulation:
- Sp1 (Transcription factor Sp1) induces transcription of Adgrg1 [ExTRI; PMID 14645499, 23168245]
- Hnf4a induces transcription of Adgrg1 [ExTRI, PAZAR, DoRothEA confidence D; PMID 15674329]
- Sp3 induces transcription of Adgrg1 [ExTRI; PMID 14645499]
- Transcription factors without a cited paper, each regulates transcription of Adgrg1: A0A8I5ZMQ8, Esr1 [ENCODE-proximal, PAZAR, DoRothEA confidence D]; A0A8I6GBK7, A6I0N3, Adnp, Cux1, Foxm1, Foxp2, Grhl2, Hsf1, Ikzf1, Irf9, Maz, Neurod1, Nfe2l2, Snai2, Tp63, Zbtb7a, Zfp1007l1, Zfp273l-ps1 [ReMap, DoRothEA confidence D]; A6IUK8, Zkscan1 [HOCOMOCO, ReMap, DoRothEA confidence C]; Ascl1, Nr2f1 [JASPAR, ReMap, DoRothEA confidence C]; Egr1, Foxp1, Gata3, Runx1, Spi1, Tfap2c [PAZAR, DoRothEA confidence D]; Esrra, Sox9 [ARACNe-GTEx, ReMap, DoRothEA confidence C]; Ets1 [ARACNe-GTEx, PAZAR, DoRothEA confidence D]; Fos [JASPAR, PAZAR, DoRothEA confidence C]; Mitf [PAZAR, ReMap, DoRothEA confidence B]